Organism: Setaria viridis
Source: MapMan bin assignment (PLAZA 5.0)

Genes assigned to this bin (5):
LOC117852695 LOC117841692 LOC117838151 LOC117840640 LOC117852648

MapMan bin: Carbohydrate metabolism > sucrose metabolism > degradation > sucrose synthase
Identifier: 3.1.4.2
Parent bin: Carbohydrate metabolism > sucrose metabolism > degradation
